AMP biosynthesis via de novo pathway in Fermentimonas caenicola

Class: Purine metabolism. Proteins placed by automatic annotation (unreviewed entries).

Sub-pathway: AMP from IMP
Step 1 of 2: adenylosuccinate synthase (EC 6.3.4.4). Genes: purA (ING2E5B_1263, A0A098C0S5)
  IMP + L-aspartate + GTP = N(6)-(1,2-dicarboxyethyl)-AMP + GDP + phosphate + 2 H(+) [RHEA:15753]
Step 2 of 2: adenylosuccinate lyase (EC 4.3.2.2). Genes: purB (ING2E5B_0989, A0A098C1D6)
  (2S)-2-[5-amino-1-(5-phospho-beta-D-ribosyl)imidazole-4-carboxamido]succinate = 5-amino-1-(5-phospho-beta-D-ribosyl)imidazole-4-carboxamide + fumarate [RHEA:23920]
  N(6)-(1,2-dicarboxyethyl)-AMP = fumarate + AMP [RHEA:16853]
